LPS core biosynthesis in Marinomonas pollencensis

Class: Bacterial outer membrane biogenesis. Proteins placed by automatic annotation (unreviewed entries).

Member: D-glycero-beta-D-manno-heptose 1-phosphate adenylyltransferase (EC 2.7.7.70); D-glycero-beta-D-manno-heptose-7-phosphate kinase (EC 2.7.1.167). Genes: hldE (DFP81_101572, A0A3E0DY35)
  D-glycero-beta-D-manno-heptose 1-phosphate + ATP + H(+) = ADP-D-glycero-beta-D-manno-heptose + diphosphate [RHEA:27465]
  D-glycero-beta-D-manno-heptose 7-phosphate + ATP = D-glycero-beta-D-manno-heptose 1,7-bisphosphate + ADP + H(+) [RHEA:27473]
Member: lipid IVA 3-deoxy-D-manno-octulosonic acid transferase (EC 2.4.99.12). Genes: DFP81_101570 (A0A3E0DTV5)
  lipid IVA (E. coli) + CMP-3-deoxy-beta-D-manno-octulosonate = alpha-Kdo-(2->6)-lipid IVA (E. coli) + CMP + H(+) [RHEA:28066]
Member: 3-deoxy-D-manno-octulosonic acid kinase (EC 2.7.1.166). Genes: kdkA (DFP81_10187, A0A3E0DSL9)
  an alpha-Kdo-(2->6)-lipid IVA + ATP = a 4-O-phospho-alpha-Kdo-(2->6)-lipid IVA + ADP + H(+) [RHEA:74271]
